Nitrate reduction (assimilation) in Halopseudomonas xinjiangensis

Class: Nitrogen metabolism. Proteins placed by automatic annotation (unreviewed entries).

Other members. Genes: SAMN05216421_0803 (A0A1H1NZU1), SAMN05216421_2090 (A0A1H1UMB4)
